Glutathione metabolism in Citrobacter arsenatis

Class: Sulfur metabolism. Proteins placed by automatic annotation (unreviewed entries).

Member: gamma-glutamyltransferase (EC 2.3.2.2); glutathione gamma-glutamate hydrolase (EC 3.4.19.13). Genes: E1B03_24695 (A0A4P6WRN9)
  an N-terminal (5-L-glutamyl)-[peptide] + an alpha-amino acid = 5-L-glutamyl amino acid + an N-terminal L-alpha-aminoacyl-[peptide] [RHEA:23904]
  an S-substituted glutathione + H2O = an S-substituted L-cysteinylglycine + L-glutamate [RHEA:59468]
  glutathione + H2O = L-cysteinylglycine + L-glutamate [RHEA:28807]
